A KEGG organism pathway
Organism: Alteromonas stellipolaris R10SW13 (Prokaryotes > Bacteria > other Gammaproteobacteria > Alteromonas)
Projected from a reference pathway through KEGG orthologs, so not all of it need apply to this organism.

Reaction sequence 1 (genes listed for only part of it)
Step 1: UDP-N-acetyl-alpha-D-glucosamine => UDP-3-O-(3-hydroxytetradecanoyl)-N-acetylglucosamine. (3R)-3-Hydroxytetradecanoyl-[acyl-carrier protein] + UDP-N-acetyl-alpha-D-glucosamine <=> Acyl-carrier protein + UDP-3-O-(3-hydroxytetradecanoyl)-N-acetylglucosamine (R04567, EC 2.3.1.129). Catalysed by UDP-N-acetylglucosamine acyltransferase: AVL56_04895.
Step 2: UDP-3-O-(3-hydroxytetradecanoyl)-N-acetylglucosamine => UDP-3-O-(3-hydroxytetradecanoyl)-D-glucosamine. UDP-3-O-(3-hydroxytetradecanoyl)-N-acetylglucosamine + H2O <=> UDP-3-O-(3-hydroxytetradecanoyl)-D-glucosamine + Acetate (R04587, EC 3.5.1.108). Catalysed by UDP-3-O-[3-hydroxymyristoyl] N-acetylglucosamine deacetylase: lpxC (AVL56_15255).
Step 3: UDP-3-O-(3-hydroxytetradecanoyl)-D-glucosamine => UDP-2,3-bis(3-hydroxytetradecanoyl)glucosamine. UDP-3-O-(3-hydroxytetradecanoyl)-D-glucosamine + (3R)-3-Hydroxytetradecanoyl-[acyl-carrier protein] <=> UDP-2,3-bis(3-hydroxytetradecanoyl)glucosamine + Acyl-carrier protein (R04550, EC 2.3.1.191). Catalysed by UDP-3-O-[3-hydroxymyristoyl] glucosamine N-acyltransferase: AVL56_13270.
Step 4: UDP-2,3-bis(3-hydroxytetradecanoyl)glucosamine => Lipid X. UDP-2,3-bis(3-hydroxytetradecanoyl)glucosamine + H2O <=> UMP + Lipid X (R04549, EC 3.6.1.54). Catalysed by UDP-2,3-diacylglucosamine hydrolase: AVL56_12470.
Step 5: UDP-2,3-bis(3-hydroxytetradecanoyl)glucosamine + Lipid X => Lipid A disaccharide. UDP-2,3-bis(3-hydroxytetradecanoyl)glucosamine + Lipid X <=> UDP + Lipid A disaccharide (R04606, EC 2.4.1.182). Catalysed by lipid-A-disaccharide synthase: AVL56_04900.
Step 6: Lipid A disaccharide => 2,3,2'3'-Tetrakis(3-hydroxytetradecanoyl)-D-glucosaminyl-1,6-beta-D-glucosamine 1,4'-bisphosphate. ATP + Lipid A disaccharide <=> ADP + 2,3,2'3'-Tetrakis(3-hydroxytetradecanoyl)-D-glucosaminyl-1,6-beta-D-glucosamine 1,4'-bisphosphate (R04657, EC 2.7.1.130). Catalysed by tetraacyldisaccharide 4'-kinase: AVL56_10850.
Step 7: 2,3,2'3'-Tetrakis(3-hydroxytetradecanoyl)-D-glucosaminyl-1,6-beta-D-glucosamine 1,4'-bisphosphate => 3-Deoxy-D-manno-octulosonyl-lipid IV(A). 2,3,2'3'-Tetrakis(3-hydroxytetradecanoyl)-D-glucosaminyl-1,6-beta-D-glucosamine 1,4'-bisphosphate + CMP-3-deoxy-D-manno-octulosonate <=> 3-Deoxy-D-manno-octulosonyl-lipid IV(A) + CMP (R04658, EC 2.4.99.12). Catalysed by 3-deoxy-D-manno-octulosonic-acid transferase: AVL56_01770.
Step 8: 3-Deoxy-D-manno-octulosonyl-lipid IV(A) => KDO2-lipid IVA. 3-Deoxy-D-manno-octulosonyl-lipid IV(A) + CMP-3-deoxy-D-manno-octulosonate <=> KDO2-lipid IVA + CMP (R05074, EC 2.4.99.13). Catalysed by 3-deoxy-D-manno-octulosonic-acid transferase: AVL56_01770.
Step 9: KDO2-lipid IVA => Lauroyl-KDO2-lipid IV(A). Dodecanoyl-[acyl-carrier protein] + KDO2-lipid IVA <=> Lauroyl-KDO2-lipid IV(A) + Acyl-carrier protein (R05146, EC 2.3.1.241). Catalysed by Kdo2-lipid IVA lauroyltransferase/acyltransferase: AVL56_14065.
Step 10: Lauroyl-KDO2-lipid IV(A) => KDO2-lipid A. Reaction R05075. No gene is listed for this step.

Further reactions
* Lipid IVB => Deacyl-lipid IVB. Lipid IVB + H2O <=> Deacyl-lipid IVB + (R)-3-Hydroxymyristic acid (R12198, EC 3.1.1.-). Catalysed by lipid A 3-O-deacylase: AVL56_03600.
* 2,3,2'3'-Tetrakis(3-hydroxytetradecanoyl)-D-glucosaminyl-1,6-beta-D-glucosamine 1,4'-bisphosphate => Deacyl-lipid IVA. 2,3,2'3'-Tetrakis(3-hydroxytetradecanoyl)-D-glucosaminyl-1,6-beta-D-glucosamine 1,4'-bisphosphate + H2O <=> Deacyl-lipid IVA + (R)-3-Hydroxymyristic acid (R12199, EC 3.1.1.-). Catalysed by lipid A 3-O-deacylase: AVL56_03600.
* 3-Deoxy-D-manno-octulosonyl-lipid IV(A) => 4-O-Phospho-alpha-Kdo-(2->6)-lipid IVA. 3-Deoxy-D-manno-octulosonyl-lipid IV(A) + ATP <=> 4-O-Phospho-alpha-Kdo-(2->6)-lipid IVA + ADP (R09767, EC 2.7.1.166). Catalysed by 3-deoxy-D-manno-octulosonic acid kinase: AVL56_00300.
* Octadecanoyl-[acyl-carrier protein] + H. pylori KDO2-lipid IVA <=> Stearoyl-KDO2-lipid IVA + Acyl-carrier protein (R12193, EC 2.3.1.-). Catalysed by Kdo2-lipid IVA lauroyltransferase/acyltransferase: AVL56_14065.
* 3-Deoxy-D-manno-octulosonyl-lipid IV(A) + CMP-3-deoxy-D-manno-octulosonate <=> Di[3-deoxy-D-manno-octulosonyl]-lipid IV(A) + CMP (R06285, EC 2.4.99.13). Catalysed by 3-deoxy-D-manno-octulosonic-acid transferase: AVL56_01770.

Other genes on the map
* AVL56_01765: lipopolysaccharide heptosyltransferase [K02841; EC 2.4.99.23]

This pathway is Lipopolysaccharide biosynthesis - Alteromonas stellipolaris R10SW13.
KEGG pathway aaw00540
Class: Metabolism > Glycan biosynthesis and metabolism
